Organism: Rhododendron williamsianum. Proteins placed by automatic annotation (unreviewed entries).

Other members. Genes: C3L33_20801 (A0A6A4KP03), C3L33_10013 (A0A6A4LI96), C3L33_06002 (A0A6A4LVQ0)

Pathway: protein sumoylation (protein modification) in Rhododendron williamsianum.
